Selenocompound metabolism - Rufibacter radiotolerans
KEGG pathway ruf00450
Organism: Rufibacter radiotolerans (Prokaryotes > Bacteria > Bacteroidota > Rufibacter)
Genes are placed on KEGG's reference pathway by orthology. The organism may not use every step.
Only part of this genome's gene assignments is listed here.
Class: Metabolism > Metabolism of other amino acids

Reactions
* Selenate => Adenylyl selenate. ATP + Selenate <=> Diphosphate + Adenylyl selenate (R04929, EC 2.7.7.4). Catalysed by sulfate adenylyltransferase subunit 1: TH63_14060; sulfate adenylyltransferase subunit 2: TH63_14065.
* Se-Methyl-L-selenocysteine => Methaneselenol. Se-Methyl-L-selenocysteine + H2O <=> Pyruvate + Ammonia + Methaneselenol (R09366, EC 4.4.1.1). Catalysed by cystathionine gamma-lyase: TH63_13440.
* Selenohomocysteine => L-Selenomethionine. Selenohomocysteine + 5-Methyltetrahydropteroyltri-L-glutamate <=> L-Selenomethionine + Tetrahydropteroyltri-L-glutamate (R09365, EC 2.1.1.13). Catalysed by 5-methyltetrahydrofolate--homocysteine methyltransferase: TH63_14240.
* L-Selenomethionine => Methaneselenol. L-Selenomethionine + H2O <=> Methaneselenol + Ammonia + 2-Oxobutanoate (R04770, EC 4.4.1.1). Catalysed by cystathionine gamma-lyase: TH63_13440.
* L-Selenomethionine => Selenomethionyl-tRNA(Met). ATP + L-Selenomethionine + tRNA(Met) <=> AMP + Diphosphate + Selenomethionyl-tRNA(Met) (R04773, EC 6.1.1.10). Catalysed by methionyl-tRNA synthetase: TH63_13970.
* Selenite => Hydrogen selenide. Hydrogen selenide + 3 NADP+ + 3 H2O <=> Selenite + 3 NADPH + 5 H+ (R03596, EC 1.8.1.9). Catalysed by thioredoxin reductase (NADPH): TH63_02585, TH63_07945.
* Methylselenic acid => Methaneselenol. 2 NADPH + 2 H+ + Methylselenic acid <=> 2 NADP+ + 2 H2O + Methaneselenol (R09372, EC 1.8.1.9). Catalysed by thioredoxin reductase (NADPH): TH63_02585, TH63_07945.
